Heme biosynthesis in Phormidium yuhuli AB48

Genome GCF_023983615.1 (Cyanobacteriota); 12 of 14 orthologous groups present.

- GlnS, Glutamyl-tRNA synthetase (COG0008; EC 6.1.1.17): NEA10_RS12625 (WP_252660803.1, 479 aa)
- HemA, Glutamyl-tRNA reductase (COG0373; EC 1.2.1.70): NEA10_RS14305 (WP_252661597.1, 428 aa)
- HemL, Glutamate-1-semialdehyde aminotransferase (COG0001; EC 5.4.3.8): NEA10_RS12115 (WP_252660500.1, 432 aa), NEA10_RS13790 (WP_252661299.1, 675 aa)
- HemB, Delta-aminolevulinic acid dehydratase (porphobilinogen synthase) (COG0113; EC 4.2.1.24): NEA10_RS06335 (WP_252664472.1, 332 aa)
- HemC, Porphobilinogen deaminase (COG0181; EC 2.5.1.61): NEA10_RS13560 (WP_252661194.1, 323 aa)
- HemD, Uroporphyrinogen-III synthase (COG1587; EC 4.2.1.75): NEA10_RS11420 (WP_252660089.1, 511 aa)
- HemE, Uroporphyrinogen-III decarboxylase (COG0407; EC 4.1.1.37): NEA10_RS10740 (WP_252659717.1, 353 aa)
- HemF, Coproporphyrinogen III oxidase, oxygen-dependent (COG0408; EC 1.3.3.3): NEA10_RS19310 (WP_252662968.1, 349 aa)
- HemN, Coproporphyrinogen III oxidase, SAM-dependent (COG0635; EC 1.3.98.3): NEA10_RS02465 (WP_252663628.1, 463 aa), NEA10_RS03645 (WP_252663861.1, 416 aa)
- FldA, Protoporphyrinogen IX dehydrogenase (menaquionone) (COG0716; EC 1.3.5.3): NEA10_RS09955 (WP_252665186.1, 170 aa)
- HemJ, Protoporphyrinogen oxidase HemJ (COG1981; EC 1.3.99.-): NEA10_RS04495 (WP_252664069.1, 186 aa)
- HemH, Protoheme ferro-lyase (ferrochelatase) (COG0276; EC 4.99.1.1): NEA10_RS02410 (WP_252663616.1, 404 aa), NEA10_RS15760 (WP_252662272.1, 387 aa)
Not found in this genome: HemY (COG1232), CysG2 (COG1648)
